A KEGG organism pathway
Organism: Imperialibacter sp. tig00000051 (Prokaryotes > Bacteria > Bacteroidota > Imperialibacter)
Derived from the reference map by orthology, which does not show that the pathway is active here.
Only part of this genome's gene assignments is listed here.

Reactions
- Isochorismate => 2-Succinyl-5-enolpyruvyl-6-hydroxy-3-cyclohexene-1-carboxylate. Isochorismate + 2-Oxoglutarate <=> 2-Succinyl-5-enolpyruvyl-6-hydroxy-3-cyclohexene-1-carboxylate + CO2 (R08165, EC 2.2.1.9). Catalysed by 2-succinyl-5-enolpyruvyl-6-hydroxy-3-cyclohexene-1-carboxylate synthase: menD (ACMVP2_23540).
- 2-Succinylbenzoyl-CoA <=> 1,4-Dihydroxy-2-naphthoyl-CoA. 2-Succinylbenzoyl-CoA <=> 1,4-Dihydroxy-2-naphthoyl-CoA + H2O (R07263, EC 4.1.3.36). Catalysed by naphthoate synthase: menB (ACMVP2_23535).

This pathway is Ubiquinone and other terpenoid-quinone biosynthesis - Imperialibacter sp. tig00000051.
KEGG pathway imp00130
Class: Metabolism > Metabolism of cofactors and vitamins
